GMP biosynthesis via salvage pathway in Neptunomonas qingdaonensis

Class: Purine metabolism. Proteins placed by automatic annotation (unreviewed entries).

Sub-pathway: GMP from guanine
Step 1 of 1: hypoxanthine phosphoribosyltransferase (EC 2.4.2.8); xanthine phosphoribosyltransferase (EC 2.4.2.22). Genes: gpt (SAMN05216175_10137, A0A1I2LNE9)
  IMP + diphosphate = hypoxanthine + 5-phospho-alpha-D-ribose 1-diphosphate [RHEA:17973]
  GMP + diphosphate = guanine + 5-phospho-alpha-D-ribose 1-diphosphate [RHEA:25424]
  XMP + diphosphate = xanthine + 5-phospho-alpha-D-ribose 1-diphosphate [RHEA:10800]
